Lipopolysaccharide biosynthesis - Acetobacter orientalis
KEGG pathway aot00540
Organism: Acetobacter orientalis (Prokaryotes > Bacteria > Alphaproteobacteria > Acetobacter)
The steps and any description are KEGG's general ones. This genome's genes are matched to them by orthology.
Class: Metabolism > Glycan biosynthesis and metabolism

KDO2-lipid A biosynthesis, Raetz pathway, LpxL-LpxM type (module M00060, partly present):
Step 1: UDP-N-acetyl-alpha-D-glucosamine => UDP-3-O-(3-hydroxytetradecanoyl)-N-acetylglucosamine. (3R)-3-Hydroxytetradecanoyl-[acyl-carrier protein] + UDP-N-acetyl-alpha-D-glucosamine <=> Acyl-carrier protein + UDP-3-O-(3-hydroxytetradecanoyl)-N-acetylglucosamine (R04567, EC 2.3.1.129). Catalysed by UDP-N-acetylglucosamine acyltransferase: AcetOri_orf01726.
Step 2: UDP-3-O-(3-hydroxytetradecanoyl)-N-acetylglucosamine => UDP-3-O-(3-hydroxytetradecanoyl)-D-glucosamine. UDP-3-O-(3-hydroxytetradecanoyl)-N-acetylglucosamine + H2O <=> UDP-3-O-(3-hydroxytetradecanoyl)-D-glucosamine + Acetate (R04587, EC 3.5.1.108). Catalysed by UDP-3-O-[3-hydroxymyristoyl] N-acetylglucosamine deacetylase: AcetOri_orf04684.
Step 3: UDP-3-O-(3-hydroxytetradecanoyl)-D-glucosamine => UDP-2,3-bis(3-hydroxytetradecanoyl)glucosamine. UDP-3-O-(3-hydroxytetradecanoyl)-D-glucosamine + (3R)-3-Hydroxytetradecanoyl-[acyl-carrier protein] <=> UDP-2,3-bis(3-hydroxytetradecanoyl)glucosamine + Acyl-carrier protein (R04550, EC 2.3.1.191). Catalysed by UDP-3-O-[3-hydroxymyristoyl] glucosamine N-acyltransferase: AcetOri_orf01729.
Step 4: UDP-2,3-bis(3-hydroxytetradecanoyl)glucosamine => Lipid X. UDP-2,3-bis(3-hydroxytetradecanoyl)glucosamine + H2O <=> UMP + Lipid X (R04549, EC 3.6.1.54). Catalysed by UDP-2,3-diacylglucosamine hydrolase: AcetOri_orf01725.
Step 5: UDP-2,3-bis(3-hydroxytetradecanoyl)glucosamine + Lipid X => Lipid A disaccharide. UDP-2,3-bis(3-hydroxytetradecanoyl)glucosamine + Lipid X <=> UDP + Lipid A disaccharide (R04606, EC 2.4.1.182). Catalysed by lipid-A-disaccharide synthase: AcetOri_orf01208.
Step 6: Lipid A disaccharide => 2,3,2'3'-Tetrakis(3-hydroxytetradecanoyl)-D-glucosaminyl-1,6-beta-D-glucosamine 1,4'-bisphosphate. ATP + Lipid A disaccharide <=> ADP + 2,3,2'3'-Tetrakis(3-hydroxytetradecanoyl)-D-glucosaminyl-1,6-beta-D-glucosamine 1,4'-bisphosphate (R04657, EC 2.7.1.130). Catalysed by tetraacyldisaccharide 4'-kinase: AcetOri_orf00373.
Step 7: 2,3,2'3'-Tetrakis(3-hydroxytetradecanoyl)-D-glucosaminyl-1,6-beta-D-glucosamine 1,4'-bisphosphate => 3-Deoxy-D-manno-octulosonyl-lipid IV(A). 2,3,2'3'-Tetrakis(3-hydroxytetradecanoyl)-D-glucosaminyl-1,6-beta-D-glucosamine 1,4'-bisphosphate + CMP-3-deoxy-D-manno-octulosonate <=> 3-Deoxy-D-manno-octulosonyl-lipid IV(A) + CMP (R04658, EC 2.4.99.12). Catalysed by 3-deoxy-D-manno-octulosonic-acid transferase: AcetOri_orf00371.
Step 8: 3-Deoxy-D-manno-octulosonyl-lipid IV(A) => KDO2-lipid IVA. 3-Deoxy-D-manno-octulosonyl-lipid IV(A) + CMP-3-deoxy-D-manno-octulosonate <=> KDO2-lipid IVA + CMP (R05074, EC 2.4.99.13). Catalysed by 3-deoxy-D-manno-octulosonic-acid transferase: AcetOri_orf00371.
Step 9: KDO2-lipid IVA => Lauroyl-KDO2-lipid IV(A). Dodecanoyl-[acyl-carrier protein] + KDO2-lipid IVA <=> Lauroyl-KDO2-lipid IV(A) + Acyl-carrier protein (R05146, EC 2.3.1.241). Catalysed by Kdo2-lipid IVA lauroyltransferase/acyltransferase: AcetOri_orf00375.
Step 10: Lauroyl-KDO2-lipid IV(A) => KDO2-lipid A. Reaction R05075. No gene is listed for this step.

Further reactions:
4'-Dephosphorylated 1-PEtN-KDO-lipid A => H. pylori KDO-lipid A. 4'-Dephosphorylated 1-PEtN-KDO-lipid A + H2O <=> H. pylori KDO-lipid A + (R)-3-(Tetradecanoyloxy)hexadecanoic acid (R12204, EC 3.1.1.-). Catalysed by lipid A 3-O-deacylase: AcetOri_orf00399.
KDO2-lipid A => 3'-O-Deacylated KDO2-lipid A. KDO2-lipid A + H2O <=> 3'-O-Deacylated KDO2-lipid A + (R)-3-(Tetradecanoyloxy)tetradecanoic acid (R12196, EC 3.1.1.-). Catalysed by lipid A 3-O-deacylase: AcetOri_orf00399.
Octadecanoyl-[acyl-carrier protein] + H. pylori KDO2-lipid IVA <=> Stearoyl-KDO2-lipid IVA + Acyl-carrier protein (R12193, EC 2.3.1.-). Catalysed by Kdo2-lipid IVA lauroyltransferase/acyltransferase: AcetOri_orf00375.
3-Deoxy-D-manno-octulosonyl-lipid IV(A) + CMP-3-deoxy-D-manno-octulosonate <=> Di[3-deoxy-D-manno-octulosonyl]-lipid IV(A) + CMP (R06285, EC 2.4.99.13). Catalysed by 3-deoxy-D-manno-octulosonic-acid transferase: AcetOri_orf00371.
